GMP biosynthesis in Halopseudomonas yangmingensis

Class: Purine metabolism. Proteins placed by automatic annotation (unreviewed entries).

Sub-pathway: GMP from XMP (L-Gln route)
Step 1 of 1: GMP synthase (glutamine-hydrolyzing) (EC 6.3.5.2). Genes: guaA (SAMN05216217_10649, A0A1I4R8R9)
  XMP + L-glutamine + ATP + H2O = GMP + L-glutamate + AMP + diphosphate + 2 H(+) [RHEA:11680]
